# Glycolysis / Gluconeogenesis - Nocardioides panacis
KEGG pathway nps00010
Organism: Nocardioides panacis (Prokaryotes > Bacteria > Actinomycetota > Nocardioides)
Derived from the reference map by orthology, which does not show that the pathway is active here.
Class: Metabolism > Carbohydrate metabolism

Glycolysis (Embden-Meyerhof pathway), glucose => pyruvate (module M00001, complete in this genome):
1) alpha-D-Glucose => alpha-D-Glucose 6-phosphate. ATP + alpha-D-Glucose <=> ADP + alpha-D-Glucose 6-phosphate (R01786, EC 2.7.1.2). Catalysed by glucokinase: KRR39_12095, KRR39_19180. Alternatively: Polyphosphate + alpha-D-Glucose <=> Polyphosphate + alpha-D-Glucose 6-phosphate (R02189, EC 2.7.1.63). Catalysed by polyphosphate glucokinase: KRR39_08735.
2) alpha-D-Glucose 6-phosphate <=> D-Fructose 6-phosphate (R13199, EC 5.3.1.9). Catalysed by glucose-6-phosphate isomerase: KRR39_07455.
3) D-Fructose 6-phosphate => D-Fructose 1,6-bisphosphate. ATP + D-Fructose 6-phosphate <=> ADP + D-Fructose 1,6-bisphosphate (R00756, EC 2.7.1.11). Catalysed by ATP-dependent phosphofructokinase / diphosphate-dependent phosphofructokinase: KRR39_12020.
4) D-Fructose 1,6-bisphosphate <=> Glycerone phosphate + D-Glyceraldehyde 3-phosphate (R01068, EC 4.1.2.13). Catalysed by fructose-bisphosphate aldolase, class I: KRR39_20435; fructose-bisphosphate aldolase, class II: fbaA (KRR39_21875).
5) Glycerone phosphate <=> D-Glyceraldehyde 3-phosphate. D-Glyceraldehyde 3-phosphate <=> Glycerone phosphate (R01015, EC 5.3.1.1). Catalysed by triosephosphate isomerase (TIM): tpiA (KRR39_07425).
6) D-Glyceraldehyde 3-phosphate <=> 3-Phospho-D-glyceroyl phosphate. D-Glyceraldehyde 3-phosphate + Orthophosphate + NAD+ <=> 3-Phospho-D-glyceroyl phosphate + NADH + H+ (R01061, EC 1.2.1.12). Catalysed by glyceraldehyde 3-phosphate dehydrogenase (phosphorylating): gap (KRR39_07415).
7) 3-Phospho-D-glyceroyl phosphate <=> 3-Phospho-D-glycerate. ATP + 3-Phospho-D-glycerate <=> ADP + 3-Phospho-D-glyceroyl phosphate (R01512, EC 2.7.2.3). Catalysed by phosphoglycerate kinase: KRR39_07420.
8) 3-Phospho-D-glycerate <=> 2-Phospho-D-glycerate. 2-Phospho-D-glycerate <=> 3-Phospho-D-glycerate (R01518, EC 5.4.2.11). Catalysed by 2,3-bisphosphoglycerate-dependent phosphoglycerate mutase: KRR39_10760, KRR39_22925.
9) 2-Phospho-D-glycerate <=> Phosphoenolpyruvate. 2-Phospho-D-glycerate <=> Phosphoenolpyruvate + H2O (R00658, EC 4.2.1.11). Catalysed by enolase 1/2/3: eno (KRR39_00460).
10) Phosphoenolpyruvate => Pyruvate. ATP + Pyruvate <=> ADP + Phosphoenolpyruvate (R00200, EC 2.7.1.40). Catalysed by pyruvate kinase: pyk (KRR39_11405).

Gluconeogenesis, oxaloacetate => fructose-6P (module M00003, complete in this genome):
1) Oxaloacetate => Phosphoenolpyruvate. GTP + Oxaloacetate <=> GDP + Phosphoenolpyruvate + CO2 (R00431, EC 4.1.1.32). Catalysed by phosphoenolpyruvate carboxykinase (GTP): KRR39_19365. Alternatively: ITP + Oxaloacetate <=> IDP + Phosphoenolpyruvate + CO2 (R00726, EC 4.1.1.32). Catalysed by phosphoenolpyruvate carboxykinase (GTP): KRR39_19365.
2) Phosphoenolpyruvate <=> 2-Phospho-D-glycerate. Reaction R00658 (eno), as in step 9 of module M00001.
3) 2-Phospho-D-glycerate <=> 3-Phospho-D-glycerate. Reaction R01518 (KRR39_10760, KRR39_22925), as in step 8 of module M00001.
4) 3-Phospho-D-glycerate <=> 3-Phospho-D-glyceroyl phosphate. Reaction R01512 (KRR39_07420), as in step 7 of module M00001.
5) 3-Phospho-D-glyceroyl phosphate <=> D-Glyceraldehyde 3-phosphate. Reaction R01061 (gap), as in step 6 of module M00001.
6) D-Glyceraldehyde 3-phosphate <=> Glycerone phosphate. Reaction R01015 (tpiA), as in step 5 of module M00001.
7) Glycerone phosphate + D-Glyceraldehyde 3-phosphate <=> D-Fructose 1,6-bisphosphate. Reaction R01068 (KRR39_20435, fbaA), as in step 4 of module M00001.
8) D-Fructose 1,6-bisphosphate => D-Fructose 6-phosphate. D-Fructose 1,6-bisphosphate + H2O <=> D-Fructose 6-phosphate + Orthophosphate (R00762, EC 3.1.3.11). Catalysed by fructose-1,6-bisphosphatase II: glpX (KRR39_00730).

Pyruvate oxidation, pyruvate => acetyl-CoA (module M00307, complete in this genome):
1) Pyruvate + Thiamin diphosphate => 2-(alpha-Hydroxyethyl)thiamine diphosphate. Pyruvate + Thiamin diphosphate <=> 2-(alpha-Hydroxyethyl)thiamine diphosphate + CO2 (R00014, EC 1.2.4.1). Catalysed by pyruvate dehydrogenase E1 component: aceE (KRR39_12680).
2) 2-(alpha-Hydroxyethyl)thiamine diphosphate + Enzyme N6-(lipoyl)lysine <=> [Dihydrolipoyllysine-residue acetyltransferase] S-acetyldihydrolipoyllysine + Thiamin diphosphate (R03270, EC 1.2.4.1). Catalysed by pyruvate dehydrogenase E1 component: aceE.
3) [Dihydrolipoyllysine-residue acetyltransferase] S-acetyldihydrolipoyllysine <=> Acetyl-CoA + Enzyme N6-(dihydrolipoyl)lysine. Acetyl-CoA + Enzyme N6-(dihydrolipoyl)lysine <=> CoA + [Dihydrolipoyllysine-residue acetyltransferase] S-acetyldihydrolipoyllysine (R02569, EC 2.3.1.12). Catalysed by pyruvate dehydrogenase E2 component (dihydrolipoyllysine-residue acetyltransferase): sucB (KRR39_12425), KRR39_18525.
- Alternative to steps 1-3: Pyruvate => Acetyl-CoA. Pyruvate + CoA + NAD+ <=> Acetyl-CoA + CO2 + NADH + H+ (R00209, EC 1.2.1.104). Catalysed by pyruvate dehydrogenase E1 component: aceE; dihydrolipoyl dehydrogenase: lpdA (KRR39_06080); pyruvate dehydrogenase E2 component (dihydrolipoyllysine-residue acetyltransferase): sucB, KRR39_18525. Alternatively: 2 Reduced ferredoxin + Acetyl-CoA + CO2 + 2 H+ <=> 2 Oxidized ferredoxin + Pyruvate + CoA (R01196, EC 1.2.7.11). Catalysed by 2-oxoglutarate/2-oxoacid ferredoxin oxidoreductase subunit alpha: KRR39_16735; 2-oxoglutarate/2-oxoacid ferredoxin oxidoreductase subunit beta: KRR39_16740.
4) Enzyme N6-(dihydrolipoyl)lysine <=> Enzyme N6-(lipoyl)lysine. Enzyme N6-(dihydrolipoyl)lysine + NAD+ <=> Enzyme N6-(lipoyl)lysine + NADH + H+ (R07618, EC 1.8.1.4). Catalysed by dihydrolipoyl dehydrogenase: lpdA.

Further reactions:
- alpha-D-Glucose <=> beta-D-Glucose (R01602, EC 5.1.3.3). Catalysed by aldose 1-epimerase: KRR39_01780, KRR39_11115, KRR39_19355.
- beta-D-Glucose => beta-D-Glucose 6-phosphate. ATP + beta-D-Glucose <=> ADP + beta-D-Glucose 6-phosphate (R01600, EC 2.7.1.2). Catalysed by glucokinase: KRR39_12095, KRR39_19180.
- beta-D-Glucose => beta-D-Glucose 6-phosphate. Polyphosphate + beta-D-Glucose <=> Polyphosphate + beta-D-Glucose 6-phosphate (R02187, EC 2.7.1.63). Catalysed by polyphosphate glucokinase: KRR39_08735.
- alpha-D-Glucose 6-phosphate <=> beta-D-Glucose 6-phosphate (R02739, EC 5.3.1.9). Catalysed by glucose-6-phosphate isomerase: KRR39_07455.
- alpha-D-Glucose 6-phosphate <=> beta-D-Fructose 6-phosphate (R02740, EC 5.3.1.9). Catalysed by glucose-6-phosphate isomerase: KRR39_07455.
- D-Fructose 6-phosphate <=> D-Fructose 1,6-bisphosphate. Diphosphate + D-Fructose 6-phosphate <=> Orthophosphate + D-Fructose 1,6-bisphosphate (R00764, EC 2.7.1.90). Catalysed by ATP-dependent phosphofructokinase / diphosphate-dependent phosphofructokinase: KRR39_12020.
- Pyruvate <=> Phosphoenolpyruvate. ATP + Pyruvate + H2O <=> AMP + Phosphoenolpyruvate + Orthophosphate (R00199, EC 2.7.9.2). Catalysed by pyruvate, water dikinase: ppsA (KRR39_17865).
- Pyruvate <=> Phosphoenolpyruvate. ATP + Pyruvate + Orthophosphate <=> AMP + Phosphoenolpyruvate + Diphosphate (R00206, EC 2.7.9.1). Catalysed by pyruvate, orthophosphate dikinase: ppdK (KRR39_15650).
- Acetate => Acetyl-CoA. ATP + Acetate + CoA <=> AMP + Diphosphate + Acetyl-CoA (R00235, EC 6.2.1.1). Catalysed by acetyl-CoA synthetase: acs (KRR39_18695).
- Ethanol <=> Acetaldehyde. Ethanol + NAD+ <=> Acetaldehyde + NADH + H+ (R00754, EC 1.1.1.1). Catalysed by alcohol dehydrogenase, propanol-preferring: KRR39_02660.
- D-Glucose 1-phosphate <=> alpha-D-Glucose 6-phosphate (R00959, EC 5.4.2.2). Catalysed by phosphoglucomutase: pgm (KRR39_16335).
- D-Glucose => alpha-D-Glucose 6-phosphate. Protein N(pi)-phospho-L-histidine + D-Glucose <=> Protein histidine + alpha-D-Glucose 6-phosphate (R02738, EC 2.7.1.199). Catalysed by sugar PTS system EIIA component: KRR39_21860.
- Salicin => Salicin 6-phosphate. Protein N(pi)-phospho-L-histidine + Salicin <=> Protein histidine + Salicin 6-phosphate (R04394, EC 2.7.1.-). Catalysed by sugar PTS system EIIA component: KRR39_21860.
- Arbutin => Arbutin 6-phosphate. Protein N(pi)-phospho-L-histidine + Arbutin <=> Protein histidine + Arbutin 6-phosphate (R05132, EC 2.7.1.-). Catalysed by sugar PTS system EIIA component: KRR39_21860.

Modules complete in this genome:
- Glycolysis, core module involving three-carbon compounds (M00002)
- Gluconeogenesis, oxaloacetate => fructose-6P (M00003)
- Glycolysis (Embden-Meyerhof pathway), glucose => pyruvate (M00001)
- Pyruvate oxidation, pyruvate => acetyl-CoA (M00307)
